ETV3L: predicted functional interactions
Reactome functional interaction network. Organism: Homo sapiens.

ETV3L has a predicted functional interaction (classifier score) with ETV3 (0.89), NOTO (0.91).